EMBL GEMs Prochlorothrix hollandica PCC 9006 CALU 1027: Lipopolysaccharide Biosynthesis / Recycling
Organism: Prochlorothrix hollandica PCC 9006 CALU 1027
14 reactions and 5 genes.
The model file names no subsystems; reactions are grouped by the subsystem or pathway that their identifiers have in BiGG, VMH, KEGG or MetaCyc, so a group may be only a fragment of its pathway.

- D-Arabinose 5-phosphate + H2O + Phosphoenolpyruvate -> 3-Deoxy-D-manno-octulosonate 8-phosphate + Phosphate in the cytosol. 3-deoxy -D-manno-octulosonic -acid 8-phosphate synthase (EC 2.5.1.55), no gene assigned.
- H2O + 3-Deoxy-D-manno-octulosonate 8-phosphate -> 3-Deoxy-D-manno-2-octulosonate + Phosphate in the cytosol. 3-deoxy-manno-octulosonate-8-phosphatase (EC 3.1.3.45), no gene assigned.
- Undecaprenyl phosphate + UDPgalactose -> UMP + Undecaprenyl-diphosphate-galactose in the cytosol. Galactosyltransferase LPS O antigen biosynthesis, no gene assigned.
- DTDP-L-rhamnose + Undecaprenyl-diphosphate-galactose -> DTDP + H+ + Undecaprenyl-diphosphate-galactose-rhamnose in the cytosol. Rhamnosyl transferase LPS O antigen biosynthesis, no gene assigned.
- GDP-D-mannose + Undecaprenyl-diphosphate-galactose-rhamnose -> GDP + H+ + Undecaprenyl-diphosphate-galactose-rhamnose-mannose in the cytosol. Mannosyl transferase LPS O antigen biosynthesis, no gene assigned.
- Undecaprenyl-diphosphate-galactose-rhamnose-mannose + CDP-abequose -> CDP + H+ + Undecaprenyl diphosphate galactose-rhamnose-mannose-abequose in the cytosol. Abequosyl transferase LPS O antigen biosynthesis, no gene assigned.
- (R)-3-Hydroxytetradecanoyl-[acyl-carrier protein] + UDP-N-acetyl-D-glucosamine <-> Acyl carrier protein + UDP-3-O-(3-hydroxytetradecanoyl)-N-acetylglucosamine in the cytosol. UDP-N-acetylglucosamine acyltransferase (EC 2.3.1.129), encoded by WP_017713035.1.
- H2O + UDP-3-O-(3-hydroxytetradecanoyl)-N-acetylglucosamine -> Acetate + UDP-3-O-(3-hydroxytetradecanoyl)-D-glucosamine in the cytosol. UDP-3-O-acetylglucosamine deacetylase (EC 3.5.1.108), encoded by WP_017712863.1.
- (R)-3-Hydroxytetradecanoyl-[acyl-carrier protein] + UDP-3-O-(3-hydroxytetradecanoyl)-D-glucosamine -> Acyl carrier protein + H+ + UDP-2,3-bis(3-hydroxytetradecanoyl)glucosamine in the cytosol. UDP-3-O-(3-hydroxymyristoyl)glucosamine acyltransferase (EC 2.3.1.191), encoded by WP_017712789.1.
- 2,3-Bis(3-hydroxytetradecanoyl)-beta-D-glucosaminyl 1-phosphate + UDP-2,3-bis(3-hydroxytetradecanoyl)glucosamine -> H+ + Lipid A Disaccharide + UDP in the cytosol. Lipid A disaccaride synthase (EC 2.4.1.182), encoded by WP_017711695.1 or WP_017713036.1.
- ATP + Lipid A Disaccharide -> ADP + H+ + 2,3,2'3'-Tetrakis(beta-hydroxymyristoyl)-D-glucosaminyl-1,6-beta-D-glucosamine 1,4'-bisphosphate in the cytosol. Tetraacyldisaccharide 4'kinase (EC 2.7.1.130), no gene assigned.
- CMP-3-deoxy-D-manno-octulosonate + 2,3,2'3'-Tetrakis(beta-hydroxymyristoyl)-D-glucosaminyl-1,6-beta-D-glucosamine 1,4'-bisphosphate -> CMP + H+ + KDO-lipid IV(A) in the cytosol. 3-deoxy-D-manno-octulosonic acid transferase (EC 2.4.99.12), no gene assigned.
- CMP-3-deoxy-D-manno-octulosonate + KDO-lipid IV(A) -> CMP + H+ + KDO(2)-lipid IV(A) in the cytosol. 3-deoxy-D-manno-octulosonic acid transferase (EC 2.4.99.13), no gene assigned.
- H2O + UDP-2,3-bis(3-hydroxytetradecanoyl)glucosamine -> 2 H+ + 2,3-Bis(3-hydroxytetradecanoyl)-beta-D-glucosaminyl 1-phosphate + UMP in the cytosol. UDP-sugar hydrolase (EC 3.6.1.54), no gene assigned.